Organism: Channa argus. Proteins placed by automatic annotation (unreviewed entries).

Member: ribonucleoside-diphosphate reductase (EC 1.17.4.1). Genes: EXN66_Car021622 (A0A6G1QTB2)
  a 2'-deoxyribonucleoside 5'-diphosphate + [thioredoxin]-disulfide + H2O = a ribonucleoside 5'-diphosphate + [thioredoxin]-dithiol [RHEA:23252]

Pathway: DNA replication (genetic information processing) in Channa argus.
